Gluconeogenesis in Runella aurantiaca

Class: Carbohydrate biosynthesis. Proteins placed by automatic annotation (unreviewed entries).

Member: pyruvate, water dikinase (EC 2.7.9.2). Genes: DVG78_28495 (A0A369I2I0), DVG78_05115 (A0A369IGP6)
  pyruvate + ATP + H2O = phosphoenolpyruvate + AMP + phosphate + 2 H(+) [RHEA:11364]
Member: glucose-6-phosphate isomerase (EC 5.3.1.9). Genes: pgi (DVG78_11430, A0A369I8S0)
  alpha-D-glucose 6-phosphate = beta-D-fructose 6-phosphate [RHEA:11816]
Member: triose-phosphate isomerase (EC 5.3.1.1). Genes: tpiA (DVG78_09340, A0A369IDU8)
  D-glyceraldehyde 3-phosphate = dihydroxyacetone phosphate [RHEA:18585]
Member: phosphoenolpyruvate carboxykinase (ATP) (EC 4.1.1.49). Genes: pckA (DVG78_05060, A0A369IJC2)
  oxaloacetate + ATP = phosphoenolpyruvate + ADP + CO2 [RHEA:18617]
